MapMan bin: RNA processing > pre-RNA splicing > spliceosome-associated non-snRNP MOS4-associated complex (MAC) > associated components > component Prp17
Species: Solanum lycopersicum
Database: MapMan bin assignment (MapMan store resource 539)
Identifier: 16.1.3.2.11
Parent bin: RNA processing > pre-RNA splicing > spliceosome-associated non-snRNP MOS4-associated complex (MAC) > associated components

Genes assigned to this bin (1):
- LOC101258325 (uncharacterized LOC101258325)
